Succinyl-CoA degradation in Calditerrivibrio nitroreducens DSM 19672

Class: Ketone metabolism. Proteins placed by automatic annotation (unreviewed entries).

Other members. Genes: Calni_1355 (E4TJR7)
